L-alanine degradation via transaminase pathway in Lachancea fermentati

Class: Amino-acid degradation. Proteins placed by automatic annotation (unreviewed entries).

Other members. Genes: LAFE_0H09428G (A0A1G4MK45)
